Biosynthesis of Siderophore Group Nonribosomal Peptides (SMP0379034)

Organism: Escherichia coli O111:H- str. 11128
Category: Metabolite Pathway / Metabolic
Propagated by homology from SMP0000783

Description
2,3-Dihydroxybenzoate is created from chorismate through isochorismate and 2,3-dihydroxy-2,3-dihydrobenzoate. The biosynthesis of 2,3-dihydroxybenzoate starts from chorismate being converted into isochorismate through isochorismate synthase entC. The N-terminal isochorismate lyase domain of EntB adds hydrogen to the pyruvate group of isochorismate to create 2,3-dihydro-2,3-dihydroxybenzoate. this latter compound to 2,3-dihydroxybenzoate is then converted by the catalyzation of EntA dehydrogenase. This compound then interacts with L-serine and ATP through the enterobactin synthase protein complex resulting in the production of enterobactin. Enterobactin is exported into the periplasmic space through the enterobactin exporter entS. Enterobactin is then exported into the environment through the outer membrane protein TolC. In the environment, enterobactin reacts with iron to produce ferric enterobactin. It is then imported into the periplasmic space through a ferric enterobactin outer membrane transport complex. Ferric enterobactin continues it's journey and enters the cytoplasm via a ferric enterobactin ABC transporter. Once inside the cytoplasm, ferric enterobactin spontaneously releases the iron ion from the enterobactin. Alternatively, it can react with water through an enterochelin esterase resulting in the release of 2,3-dihydroxybenzoylserine, Fe3+, and hydrogen ions.

Proteins
Enterobactin exporter entS; Outer membrane protein tolC; Protein tonB; Biopolymer transport protein exbB; Biopolymer transport protein exbD; Ferrienterobactin receptor; Serine/threonine transporter sstT; Isochorismate synthase entC; Isochorismatase; Enterochelin esterase; 2,3-dihydro-2,3-dihydroxybenzoate dehydrogenase; Enterobactin synthase component E; 4'-phosphopantetheinyl transferase entD; Ferric enterobactin transport system permease protein fepG; Ferric enterobactin transport system permease protein fepD; Ferrienterobactin-binding periplasmic protein; Ferric enterobactin transport ATP-binding protein fepC; Enterobactin synthase component F

Genes in the diagram
entS, entB

Compounds and other labels in the diagram
(2,3-Dihydroxybenzoyl)adenylic acid; (2S,3S)-2,3-dihydroxy-2,3-dihydrobenzoate; 2,3-Dihydroxybenzoic acid; 2,3-Dihydroxybenzoylserine; Chorismate; enterobactin; Ferric enterobactin; isochorismate; L-Serine; NAD; NADH; Pyruvic acid

Reactions among these elements
1. Water + isochorismate => Pyruvic acid + (2S,3S)-2,3-dihydroxy-2,3-dihydrobenzoate; catalyst: isochorismatase
2. (2S,3S)-2,3-dihydroxy-2,3-dihydrobenzoate + NAD => 2,3-Dihydroxybenzoic acid + NADH + Hydrogen Ion; catalyst: 2,3-dihydro-2,3-dihydroxybenzoate dehydrogenase
3. Ferric enterobactin + 3 Water => 3 2,3-Dihydroxybenzoylserine + Fe3+ + 3 Hydrogen Ion; catalyst: Enterochelin esterase

References
PMID 2536681, PMID 8655506, PMID 9795253, PMID 2521621, PMID 2139796, PMID 2521622, PMID 2974033, PMID 9278503, PMID 16738553, PMID 21166461, PMID 2533240, PMID 2526281, PMID 8905232, PMID 1826089, PMID 3040679, PMID 2525505